Organism: Mus musculus (translated from human by orthology)

Regulation collected from pathway and interaction resources:
Cdk1 (Cyclin-dependent kinase 1) acts on [this gene product] [PhosphoSite; PMID 31676716]
Ar (Androgen receptor) regulates transcription of [this gene product] [HTRIdb; PMID 20610535]
Foxp3 (Forkhead box protein P3) regulates transcription of [this gene product] [HTRIdb; PMID 20554955]
Phosphorylation at Ser699 by Cdk1 [PhosphoSite]
Binding partners, no direction known: Cenpa [BioGRID, HINT; PMID 27580032, 19503796, 31353180, 31475439, 35420891]; Daxx [HPRD, SPIKE; PMID 9645950, 17145710]

Target: Cenpc
Identifier: P49452
Protein name: Centromere protein C